Organism: Nocardia yunnanensis. Proteins placed by automatic annotation (unreviewed entries).

Member: enoyl-[acyl-carrier-protein] reductase (NADH) (EC 1.3.1.9). Genes: fabI (D7D52_17975, A0A386ZE24)
  a 2,3-saturated acyl-[ACP] + NAD(+) = a (2E)-enoyl-[ACP] + NADH + H(+) [RHEA:10240]
  a 2,3-saturated acyl-CoA + NAD(+) = a (2E)-enoyl-CoA + NADH + H(+) [RHEA:18177]
Other members. Genes: D7D52_24465 (A0A386ZEZ7), D7D52_22345 (A0A386ZHS1), D7D52_35270 (A0A386ZK22), D7D52_10910 (A0A386ZN90), D7D52_35590 (A0A386ZQH6)

Pathway: mycolic acid biosynthesis (lipid metabolism) in Nocardia yunnanensis.
